Aminoacyl-tRNA biosynthesis - Mesomycoplasma neurolyticum
KEGG pathway mnu00970
Organism: Mesomycoplasma neurolyticum (Prokaryotes > Bacteria > Mycoplasmatota > Mesomycoplasma)
Derived from the reference map by orthology, which does not show that the pathway is active here.
Class: Genetic Information Processing > Translation

Reactions:
  L-Tyrosine => L-Tyrosyl-tRNA(Tyr). ATP + L-Tyrosine + tRNA(Tyr) <=> AMP + Diphosphate + L-Tyrosyl-tRNA(Tyr) (R02918, EC 6.1.1.1). Catalysed by tyrosyl-tRNA synthetase: tyrS (NCTC10166_00787).
  L-Alanine => L-Alanyl-tRNA. ATP + L-Alanine + tRNA(Ala) <=> AMP + Diphosphate + L-Alanyl-tRNA (R03038, EC 6.1.1.7). Catalysed by alanyl-tRNA synthetase: alaS (NCTC10166_00770).
  L-Arginine => L-Arginyl-tRNA(Arg). ATP + L-Arginine + tRNA(Arg) <=> AMP + Diphosphate + L-Arginyl-tRNA(Arg) (R03646, EC 6.1.1.19). Catalysed by arginyl-tRNA synthetase: argS (NCTC10166_00667).
  L-Asparagine => L-Asparaginyl-tRNA(Asn). ATP + L-Asparagine + tRNA(Asn) <=> AMP + Diphosphate + L-Asparaginyl-tRNA(Asn) (R03648, EC 6.1.1.22). Catalysed by asparaginyl-tRNA synthetase: lysS_1 (NCTC10166_00051).
  L-Asparaginyl-tRNA(Asn) => L-Aspartyl-tRNA(Asn). L-Asparaginyl-tRNA(Asn) + L-Glutamate + Orthophosphate + ADP <=> L-Aspartyl-tRNA(Asn) + L-Glutamine + ATP + H2O (R04212, EC 6.3.5.6). Catalysed by aspartyl-tRNA(Asn)/glutamyl-tRNA(Gln) amidotransferase subunit A: gatA (NCTC10166_00656); aspartyl-tRNA(Asn)/glutamyl-tRNA(Gln) amidotransferase subunit B: MCYN0324 (NCTC10166_00657); aspartyl-tRNA(Asn)/glutamyl-tRNA(Gln) amidotransferase subunit C: gatC (NCTC10166_00655).
  L-Cysteine => L-Cysteinyl-tRNA(Cys). ATP + L-Cysteine + tRNA(Cys) <=> AMP + Diphosphate + L-Cysteinyl-tRNA(Cys) (R03650, EC 6.1.1.16). Catalysed by cysteinyl-tRNA synthetase: cysS (NCTC10166_00779).
  L-Glutamate => L-Glutamyl-tRNA(Gln). ATP + L-Glutamate + tRNA(Gln) <=> AMP + Diphosphate + L-Glutamyl-tRNA(Gln) (R03651, EC 6.1.1.24). Catalysed by nondiscriminating glutamyl-tRNA synthetase: gltX (NCTC10166_00482).
  Glutaminyl-tRNA => L-Glutamyl-tRNA(Gln). Glutaminyl-tRNA + L-Glutamate + Orthophosphate + ADP <=> L-Glutamyl-tRNA(Gln) + L-Glutamine + ATP + H2O (R03905, EC 6.3.5.7). Catalysed by aspartyl-tRNA(Asn)/glutamyl-tRNA(Gln) amidotransferase subunit A: gatA; aspartyl-tRNA(Asn)/glutamyl-tRNA(Gln) amidotransferase subunit B: MCYN0324; aspartyl-tRNA(Asn)/glutamyl-tRNA(Gln) amidotransferase subunit C: gatC.
  Glycine => Glycyl-tRNA(Gly). ATP + Glycine + tRNA(Gly) <=> AMP + Diphosphate + Glycyl-tRNA(Gly) (R03654, EC 6.1.1.14). Catalysed by glycyl-tRNA synthetase: glyQS (NCTC10166_00162).
  L-Histidine => L-Histidyl-tRNA(His). ATP + L-Histidine + tRNA(His) <=> AMP + Diphosphate + L-Histidyl-tRNA(His) (R03655, EC 6.1.1.21). Catalysed by histidyl-tRNA synthetase: hisS (NCTC10166_00792).
  L-Isoleucine => L-Isoleucyl-tRNA(Ile). ATP + L-Isoleucine + tRNA(Ile) <=> AMP + Diphosphate + L-Isoleucyl-tRNA(Ile) (R03656, EC 6.1.1.5). Catalysed by isoleucyl-tRNA synthetase: ileS (NCTC10166_00663).
  L-Leucine => L-Leucyl-tRNA. ATP + L-Leucine + tRNA(Leu) <=> AMP + Diphosphate + L-Leucyl-tRNA (R03657, EC 6.1.1.4). Catalysed by leucyl-tRNA synthetase: leuS (NCTC10166_00617).
  L-Lysine => L-Lysyl-tRNA. ATP + L-Lysine + tRNA(Lys) <=> AMP + Diphosphate + L-Lysyl-tRNA (R03658, EC 6.1.1.6). Catalysed by lysyl-tRNA synthetase, class II: lysS_2 (NCTC10166_00547).
  L-Methionine => L-Methionyl-tRNA. ATP + L-Methionine + tRNA(Met) <=> AMP + Diphosphate + L-Methionyl-tRNA (R03659, EC 6.1.1.10). Catalysed by methionyl-tRNA synthetase: metG (NCTC10166_00129).
  L-Phenylalanine => L-Phenylalanyl-tRNA(Phe). ATP + L-Phenylalanine + tRNA(Phe) <=> AMP + Diphosphate + L-Phenylalanyl-tRNA(Phe) (R03660, EC 6.1.1.20). Catalysed by phenylalanyl-tRNA synthetase alpha chain: pheS (NCTC10166_00099); phenylalanyl-tRNA synthetase beta chain: pheT (NCTC10166_00098).
  L-Proline => L-Prolyl-tRNA(Pro). ATP + L-Proline + tRNA(Pro) <=> AMP + Diphosphate + L-Prolyl-tRNA(Pro) (R03661, EC 6.1.1.15). Catalysed by prolyl-tRNA synthetase: proS (NCTC10166_00035).
  L-Serine => L-Seryl-tRNA(Ser). ATP + L-Serine + tRNA(Ser) <=> AMP + Diphosphate + L-Seryl-tRNA(Ser) (R03662, EC 6.1.1.11). Catalysed by seryl-tRNA synthetase: serS (NCTC10166_00551).
  L-Threonine => L-Threonyl-tRNA(Thr). ATP + L-Threonine + tRNA(Thr) <=> AMP + Diphosphate + L-Threonyl-tRNA(Thr) (R03663, EC 6.1.1.3). Catalysed by threonyl-tRNA synthetase: thrS (NCTC10166_00234).
  L-Tryptophan => L-Tryptophanyl-tRNA(Trp). ATP + L-Tryptophan + tRNA(Trp) <=> AMP + Diphosphate + L-Tryptophanyl-tRNA(Trp) (R03664, EC 6.1.1.2). Catalysed by tryptophanyl-tRNA synthetase: trpS (NCTC10166_00233).
  L-Valine => L-Valyl-tRNA(Val). ATP + L-Valine + tRNA(Val) <=> AMP + Diphosphate + L-Valyl-tRNA(Val) (R03665, EC 6.1.1.9). Catalysed by valyl-tRNA synthetase: valS (NCTC10166_00593).
  L-Aspartate => L-Aspartyl-tRNA(Asp). tRNA(Asp) + L-Aspartate + ATP <=> L-Aspartyl-tRNA(Asp) + Diphosphate + AMP (R05577, EC 6.1.1.12). Catalysed by aspartyl-tRNA synthetase: lysS_3 (NCTC10166_00793).
  L-Glutamate => L-Glutamyl-tRNA(Glu). tRNA(Glu) + L-Glutamate + ATP <=> L-Glutamyl-tRNA(Glu) + Diphosphate + AMP (R05578, EC 6.1.1.24). Catalysed by nondiscriminating glutamyl-tRNA synthetase: gltX.
  L-Serine => L-Seryl-tRNA(Sec). ATP + L-Serine + tRNA(Sec) <=> AMP + Diphosphate + L-Seryl-tRNA(Sec) (R08218, EC 6.1.1.11). Catalysed by seryl-tRNA synthetase: serS.

Other genes on the map:
  NCTC10166_00739: tRNA-Ile [K14227]
  NCTC10166_00238: tRNA-Phe [K14231]
